# Multi-process regulation > SnRK1-kinase regulatory system > SnRK1 protein kinase complex > regulatory subunit beta

Organism: Vanilla planifolia
Source: MapMan bin assignment (PLAZA 5.0)

Genes assigned to this bin (4):
- HPP92_005756
- HPP92_005754
- HPP92_000649
- HPP92_000697

Identifier: 27.3.1.2
Parent bin: Multi-process regulation > SnRK1-kinase regulatory system > SnRK1 protein kinase complex
